MapMan bin: Lipid metabolism > sphingolipid biosynthesis > glycosylinositol phosphorylceramide (GIPC) biosynthesis > GIPC mannosyltransferase (GMT1)
Species: Lonicera japonica
Database: MapMan bin assignment (PLAZA 5.0)
Identifier: 5.4.14.3
Parent bin: Lipid metabolism > sphingolipid biosynthesis > glycosylinositol phosphorylceramide (GIPC) biosynthesis

Genes assigned to this bin (2):
- Lj1C951T5
- Lj8A71T56
